Methylamine degradation in Aliidiomarina shirensis

Class: One-carbon metabolism. Proteins placed by automatic annotation (unreviewed entries).

Other members. Genes: CWE13_02765 (A0A432WXS5)
